Ubiquinone biosynthesis in Notothenia coriiceps

Class: Cofactor biosynthesis. Proteins placed by automatic annotation (unreviewed entries).

Member: 2-methoxy-6-polyprenyl-1,4-benzoquinol methylase (EC 2.1.1.201). Genes: coq5 (A0A6I9PFH6)
  a 2-methoxy-6-(all-trans-polyprenyl)benzene-1,4-diol + S-adenosyl-L-methionine = a 5-methoxy-2-methyl-3-(all-trans-polyprenyl)benzene-1,4-diol + S-adenosyl-L-homocysteine + H(+) [RHEA:28286]
Member: 4-hydroxybenzoate polyprenyltransferase (EC 2.5.1.39). Genes: coq2 (A0A6I9PSY7)
  an all-trans-polyprenyl diphosphate + 4-hydroxybenzoate = a 4-hydroxy-3-(all-trans-polyprenyl)benzoate + diphosphate [RHEA:44504]
  all-trans-decaprenyl diphosphate + 4-hydroxybenzoate = 4-hydroxy-3-(all-trans-decaprenyl)benzoate + diphosphate [RHEA:44564]
  all-trans-nonaprenyl diphosphate + 4-hydroxybenzoate = 4-hydroxy-3-(all-trans-nonaprenyl)benzoate + diphosphate [RHEA:17709]
Member: 4-hydroxybenzoate polyprenyltransferase (EC 2.5.1.39). Genes: ubiad1 (A0A6I9N2V1)
  all-trans-decaprenyl diphosphate + 4-hydroxybenzoate = 4-hydroxy-3-(all-trans-decaprenyl)benzoate + diphosphate [RHEA:44564]
  menadiol + (2E,6E,10E)-geranylgeranyl diphosphate = menaquinol-4 + diphosphate [RHEA:74083]
Member: 4-hydroxy-3-methoxy-5-polyprenylbenzoate decarboxylase (EC 4.1.1.130). Genes: coq4 (A0A6I9NME8)
  a 4-hydroxy-3-methoxy-5-(all-trans-polyprenyl)benzoate + H(+) = a 2-methoxy-6-(all-trans-polyprenyl)phenol + CO2 [RHEA:81179]
Member: 2-methoxy-6-polyprenylphenol 4-hydroxylase (EC 1.14.15.46); 4-hydroxy-3-polyprenylbenzoate 5-hydroxylase (EC 1.14.15.45). Genes: coq6 (A0A6I9PID2)
  a 2-methoxy-6-(all-trans-polyprenyl)phenol + 2 reduced [2Fe-2S]-[ferredoxin] + O2 + 2 H(+) = a 2-methoxy-6-(all-trans-polyprenyl)benzene-1,4-diol + 2 oxidized [2Fe-2S]-[ferredoxin] + H2O [RHEA:81183]
  a 4-hydroxy-3-(all-trans-polyprenyl)benzoate + 2 reduced [2Fe-2S]-[ferredoxin] + O2 + 2 H(+) = a 3,4-dihydroxy-5-(all-trans-polyprenyl)benzoate + 2 oxidized [2Fe-2S]-[ferredoxin] + H2O [RHEA:81195]
Other members. Genes: coq8aa (A0A6I9MRU5), LOC104953559 (A0A6I9NWA9), LOC104965975 (A0A6I9Q453)
